Organism: Ananas comosus
Source: PlantRegMap
Method: promoter scan with the factor's binding motif, no further support

Genes with the motif in their promoter (383):
Aco015880, Aco004865, Aco021950, Aco010831, Aco025117, Aco010729, Aco020931, Aco006775, Aco027939, Aco030026, Aco002227, Aco013288, Aco005674, Aco004417, Aco024154, Aco001759, Aco014892, Aco002656, Aco005216, Aco031548, Aco027742, Aco029342, Aco006727, Aco000518, Aco001937,
Aco028212, Aco028480, Aco006892, Aco023817, Aco016933, Aco006904, Aco014117, Aco025048, Aco015775, Aco019527, Aco007227, Aco011170, Aco009371, Aco023880, Aco018578, Aco008193, Aco029682, Aco023075, Aco005349, Aco012074, Aco004816, Aco017554, Aco016370, Aco016499, Aco021447,
Aco026498, Aco014096, Aco012096, Aco026644, Aco009072, Aco012823, Aco019137, Aco012316, Aco023066, Aco014542, Aco017790, Aco030516, Aco012649, Aco021338, Aco007233, Aco004293, Aco023114, Aco028672, Aco001692, Aco003757, Aco004388, Aco004301, Aco023094, Aco016350, Aco007819,
Aco019139, Aco018442, Aco007105, Aco021804, Aco013296, Aco004272, Aco020653, Aco008387, Aco026888, Aco005242, Aco028410, Aco010658, Aco009587, Aco005603, Aco020029, Aco025324, Aco010794, Aco000491, Aco019169, Aco006045, Aco027298, Aco011846, Aco002617, Aco006444, Aco004189,
Aco027220, Aco003212, Aco016670, Aco007762, Aco028887, Aco003795, Aco020363, Aco024348, Aco006418, Aco005885, Aco000676, Aco030802, Aco025959, Aco003923, Aco005338, Aco020957, Aco001670, Aco029203, Aco015845, Aco028673, Aco017336, Aco021183, Aco021177, Aco029534, Aco029846,
Aco004864, Aco001976, Aco011464, Aco011533, Aco019047, Aco002233, Aco031629, Aco003946, Aco011250, Aco017687, Aco001943, Aco023621, Aco023359, Aco015879, Aco022358, Aco012075, Aco031578, Aco008590, Aco030217, Aco007065, Aco019429, Aco010562, Aco021341, Aco018425, Aco002029,
Aco002342, Aco001052, Aco018602, Aco025082, Aco019033, Aco005712, Aco018039, Aco000169, Aco015517, Aco026453, Aco002926, Aco008567, Aco001383, Aco003134, Aco019008, Aco010102, Aco015147, Aco003198, Aco021982, Aco021697, Aco008584, Aco017019, Aco013634, Aco015351, Aco021148,
Aco011061, Aco004686, Aco002925, Aco009766, Aco021655, Aco026437, Aco022046, Aco016409, Aco012945, Aco029778, Aco008851, Aco013623, Aco016087, Aco006089, Aco001296, Aco027422, Aco004283, Aco016967, Aco003048, Aco029945, Aco012117, Aco030308, Aco018888, Aco017853, Aco024034,
Aco007359, Aco023000, Aco000682, Aco004999, Aco022904, Aco018287, Aco018856, Aco027299, Aco028341, Aco014888, Aco004652, Aco020525, Aco023198, Aco017776, Aco001658, Aco011350, Aco007720, Aco015323, Aco002881, Aco000134, Aco014699, Aco012132, Aco010910, Aco014604, Aco008068,
Aco027336, Aco011605, Aco020546, Aco029621, Aco025694, Aco008041, Aco027382, Aco015119, Aco006550, Aco014152, Aco003003, Aco016261, Aco006467, Aco023538, Aco022937, Aco015471, Aco003741, Aco008486, Aco024175, Aco012802, Aco013035, Aco018586, Aco009759, Aco014802, Aco010623,
Aco005456, Aco002479, Aco028691, Aco031351, Aco016838, Aco031805, Aco026833, Aco021537, Aco003891, Aco014700, Aco006571, Aco007857, Aco021131, Aco005328, Aco020645, Aco025067, Aco002165, Aco025683, Aco003484, Aco009953, Aco001334, Aco008476, Aco007397, Aco011337, Aco031489,
Aco027381, Aco029580, Aco023879, Aco031059, Aco007447, Aco015193, Aco027187, Aco022633, Aco016398, Aco009481, Aco006034, Aco009799, Aco000482, Aco021445, Aco029999, Aco030183, Aco019168, Aco025561, Aco011754, Aco009351, Aco007648, Aco011893, Aco017020, Aco006074, Aco001656,
Aco011969, Aco008216, Aco001065, Aco016356, Aco007788, Aco015450, Aco016777, Aco022248, Aco010819, Aco023031, Aco014763, Aco001557, Aco020018, Aco009978, Aco006706, Aco005888, Aco002536, Aco006127, Aco028096, Aco014000, Aco028123, Aco001039, Aco004974, Aco014664, Aco006476,
Aco006454, Aco003594, Aco030780, Aco008005, Aco007492, Aco014116, Aco030212, Aco026999, Aco008953, Aco017335, Aco022203, Aco013574, Aco018033, Aco009955, Aco002933, Aco017752, Aco029528, Aco015863, Aco007830, Aco016339, Aco009482, Aco025011, Aco026262, Aco011903, Aco008564,
Aco004451, Aco002417, Aco022895, Aco000247, Aco009033, Aco017578, Aco014987, Aco027436, Aco004282, Aco010728, Aco007400, Aco014708, Aco022902, Aco025015, Aco011053, Aco011214, Aco016739, Aco028866, Aco010572, Aco023778, Aco018235, Aco006283, Aco007295, Aco023285, Aco017187,
Aco013952, Aco013624, Aco004983, Aco029727, Aco031196, Aco020970, Aco000874, Aco005931

Regulon: Aco010322 targets
